# Coenzyme metabolism > chlorophyll metabolism > chlorophyll biosynthesis > de novo phytyl-diphosphate biosynthesis > geranylgeranyl reductase (CHLP)

Organism: Lupinus albus
Source: MapMan bin assignment (PLAZA 5.0)

Genes assigned to this bin (4):
- Lalb_Chr07g0178091
- Lalb_Chr10g0105891
- Lalb_Chr12g0196871
- Lalb_Chr13g0303201

Identifier: 7.13.1.8.1
Parent bin: Coenzyme metabolism > chlorophyll metabolism > chlorophyll biosynthesis > de novo phytyl-diphosphate biosynthesis
